Organism: Oryza sativa Kitaake
Source: MapMan bin assignment (PLAZA 5.0)

Genes assigned to this bin (1):
- OsKitaake01g418200

MapMan bin: Cell cycle organisation > organellar DNA replication > RNA primer removal > plastidial RNA exonuclease
Identifier: 13.5.6.1
Parent bin: Cell cycle organisation > organellar DNA replication > RNA primer removal
